Organism: Lactuca sativa
Source: MapMan bin assignment (PLAZA 5.0)

Genes assigned to this bin (8):
Lsat_1_v5_gn_0_29720, Lsat_1_v5_gn_1_45420, Lsat_1_v5_gn_1_45560, Lsat_1_v5_gn_2_131801, Lsat_1_v5_gn_3_22660, Lsat_1_v5_gn_3_36241, Lsat_1_v5_gn_8_8320, Lsat_1_v5_gn_9_30401

MapMan bin: Cell wall organisation > lignin > monolignol biosynthesis > Cyt-P450 hydroxylase scaffold protein (MSBP)
Identifier: 21.6.1.9
Parent bin: Cell wall organisation > lignin > monolignol biosynthesis
